# RNA processing > pre-mRNA splicing > spliceosome assembly and disassembly > RNA helicase activities > RNA helicase (Prp2)

Organism: Trifolium pratense
Source: MapMan bin assignment (PLAZA 5.0)

Genes assigned to this bin (2):
- TPR.G39341
- TPR.G12156

Identifier: 16.2.7.1.5
Parent bin: RNA processing > pre-mRNA splicing > spliceosome assembly and disassembly > RNA helicase activities
